Lelliottia_amnigena_S31_bc31_testmultiplegenomes (TheMEMOLab/SalmonMicrobialGenomeAtlas_SMGA): genome-scale metabolic model of Lelliottia amnigena
File Lelliottia_amnigena_S31_bc31_testmultiplegenomes.mat in the GitHub repository TheMEMOLab/SalmonMicrobialGenomeAtlas_SMGA.
Created by DEMETER, Molecular Systems Physiology group

The model has 1534 reactions, 1274 metabolites and 2309 genes. Metabolites by compartment: cytosol 1127, extracellular space 147.

Subsystems (reactions, genes):
- Transport, extracellular: 183, 529
- Glycerophospholipid metabolism: 161, 41
- Exchange/demand reaction: 157, 190
- Fatty acid synthesis: 100, 25
- Nucleotide interconversion: 88, 102
- Cell wall biosynthesis: 48, 78
- Glycolysis/gluconeogenesis: 40, 109
- Arginine and proline metabolism: 36, 61
- Methionine and cysteine metabolism: 31, 77
- Lipopolysaccharide biosynthesis: 30, 33
- Pyruvate metabolism: 28, 123
- Reactions with no subsystem: 27, 116
- Pentose phosphate pathway: 25, 46
- Glycine, serine, alanine, and threonine metabolism: 24, 63
- Starch and sucrose metabolism: 23, 49
- NAD metabolism: 23, 47
- Ubiquinone and other terpenoid-quinone biosynthesis: 22, 28
- Citric acid cycle: 22, 51
- Folate metabolism: 22, 32
- Pyrimidine synthesis: 22, 23
- Fatty acid oxidation: 21, 19
- Pentose and glucuronate interconversions: 21, 42
- Valine, leucine, and isoleucine metabolism: 19, 52
- Peptide metabolism: 18, 11
- Aminosugar metabolism: 16, 34
- Histidine metabolism: 16, 21
- Purine synthesis: 15, 30
- Vitamin B6 metabolism: 14, 23
- Vitamin B12 metabolism: 14, 8
- Terpenoid backbone biosynthesis: 14, 20
- Pyrimidine catabolism: 13, 20
- Vitamin B2 metabolism: 13, 30
- Phenylalanine metabolism: 13, 47
- Fructose and mannose metabolism: 13, 35
- Purine catabolism: 12, 24
- CoA synthesis: 12, 16
- Lysine metabolism: 11, 16
- Galactose metabolism: 10, 29
- Glutamate metabolism: 9, 44
- Alanine and aspartate metabolism: 9, 44
- Heme synthesis: 9, 16
- Glyoxylate and dicarboxylate metabolism: 9, 39
- Glutathione metabolism: 8, 28
- Biotin metabolism: 8, 12
- Thiamine metabolism: 8, 9
- Tyrosine metabolism: 7, 29
- Urea cycle: 7, 30
- Sulfur metabolism: 7, 18
- Propanoate metabolism: 6, 23
- Ascorbate and aldarate metabolism: 5, 9
- Butanoate metabolism: 5, 18
- Plant polysaccharide degradation: 5, 16
- Beta-alanine metabolism: 4, 4
- Tryptophan metabolism: 4, 12
- Nucleotide salvage pathway: 4, 7
- Others: 4, 11
- Cholesterol metabolism: 4, 4
- Unassigned: 4, 5
- Methane metabolism: 3, 6
- Tetrahydrobiopterin metabolism: 3, 7
- Nucleotide sugar metabolism: 3, 6
- Nitrogen metabolism: 3, 5
- Inositol phosphate metabolism: 3, 1
- ROS detoxification: 3, 14
- Aminobenzoate degradation: 2, 4
- Biosynthesis of siderophore group nonribosomal peptides: 2, 2
- Histone phosphorylation: 2, 6
- Oxidative phosphorylation: 2, 4
- Selenoamino acid metabolism: 2, 4
- Miscellaneous: 1, 3
- Squalene and cholesterol synthesis: 1, 1
- Lipoate metabolism: 1, 2